# Monobactam biosynthesis - Bacillus smithii
KEGG pathway bsm00261
Organism: Bacillus smithii (Prokaryotes > Bacteria > Bacilli > Bacillus)
Projected from a reference pathway through KEGG orthologs, so not all of it need apply to this organism.
Class: Metabolism > Biosynthesis of other secondary metabolites

Reactions
* L-Aspartate => 4-Phospho-L-aspartate. ATP + L-Aspartate <=> ADP + 4-Phospho-L-aspartate (R00480, EC 2.7.2.4). Catalysed by aspartate kinase: BSM4216_0347, BSM4216_2063, BSM4216_2806.
* Sulfate => Adenylyl sulfate. ATP + Sulfate <=> Diphosphate + Adenylyl sulfate (R00529, EC 2.7.7.4). Catalysed by sulfate adenylyltransferase: BSM4216_1928.
* Pyruvate + L-Aspartate 4-semialdehyde => (2S,4S)-4-Hydroxy-2,3,4,5-tetrahydrodipicolinate. L-Aspartate 4-semialdehyde + Pyruvate <=> (2S,4S)-4-Hydroxy-2,3,4,5-tetrahydrodipicolinate + H2O (R10147, EC 4.3.3.7). Catalysed by 4-hydroxy-tetrahydrodipicolinate synthase: BSM4216_2062.
* (2S,4S)-4-Hydroxy-2,3,4,5-tetrahydrodipicolinate => 2,3,4,5-Tetrahydrodipicolinate. 2,3,4,5-Tetrahydrodipicolinate + NAD+ + H2O <=> (2S,4S)-4-Hydroxy-2,3,4,5-tetrahydrodipicolinate + NADH + H+ (R04198, EC 1.17.1.8). Catalysed by 4-hydroxy-tetrahydrodipicolinate reductase: BSM4216_2320.
* (2S,4S)-4-Hydroxy-2,3,4,5-tetrahydrodipicolinate => 2,3,4,5-Tetrahydrodipicolinate. 2,3,4,5-Tetrahydrodipicolinate + NADP+ + H2O <=> (2S,4S)-4-Hydroxy-2,3,4,5-tetrahydrodipicolinate + NADPH + H+ (R04199, EC 1.17.1.8). Catalysed by 4-hydroxy-tetrahydrodipicolinate reductase: BSM4216_2320.

Other genes on the map
* BSM4216_2064: Aspartate-semialdehyde dehydrogenase [K00133; EC 1.2.1.11]
